Clade-specific metabolism > Brassicaceae > glucosinolate biosynthesis
Brassica oleracea, MapMan bin assignment (PLAZA 5.0)

Identifier: 30.1.1
Parent bin: Clade-specific metabolism > Brassicaceae
Child terms with annotated genes: Clade-specific metabolism > Brassicaceae > glucosinolate biosynthesis > methionine analog aminotransferase (MAAT) (2); Clade-specific metabolism > Brassicaceae > glucosinolate biosynthesis > secondary modifications (23); Clade-specific metabolism > Brassicaceae > glucosinolate biosynthesis > methylthioalkylmalate synthase (4); Clade-specific metabolism > Brassicaceae > glucosinolate biosynthesis > methylthioalkylmalate isomerase heterodimer (5); Clade-specific metabolism > Brassicaceae > glucosinolate biosynthesis > methylthioalkylmalate dehydrogenase (IPMDH) (5); Clade-specific metabolism > Brassicaceae > glucosinolate biosynthesis > aliphatic core structure (6); Clade-specific metabolism > Brassicaceae > glucosinolate biosynthesis > benzenic and indolic core structure (10); Clade-specific metabolism > Brassicaceae > glucosinolate biosynthesis > gamma-glutamyl peptidase (7); Clade-specific metabolism > Brassicaceae > glucosinolate biosynthesis > S-alkyl-thiohydroximate lyase (2); Clade-specific metabolism > Brassicaceae > glucosinolate biosynthesis > sulfotransferase (10)

Clade-specific metabolism > Brassicaceae > glucosinolate biosynthesis > methionine analog aminotransferase (MAAT) (2):
BolC3t17345H BolC5t33230H

Clade-specific metabolism > Brassicaceae > glucosinolate biosynthesis > secondary modifications (23):
- BolC1t00164H
- BolC1t00165H
- BolC1t00168H
- BolC1t00169H
- BolC2t07573H
- BolC2t08302H
- BolC2t09994H
- BolC3t13952H
- BolC3t16021H
- BolC3t16025H
- BolC3t17309H
- BolC3t20180H
- BolC3t20185H
- BolC3t20191H
- BolC4t27501H
- BolC6t39017H
- BolC8t49154H
- BolC8t52306H
- BolC9t53177H
- BolC9t53178H
- BolC9t53179H
- BolC9t54864H
- BolC9t57757H

Clade-specific metabolism > Brassicaceae > glucosinolate biosynthesis > methylthioalkylmalate synthase (4):
BolC7t44978H, BolC7t44977H, BolC2t12156H, BolC4t27895H

Clade-specific metabolism > Brassicaceae > glucosinolate biosynthesis > methylthioalkylmalate isomerase heterodimer (5):
BolC4t22054H, BolC8t47666H, BolC4t25824H, BolC3t15222H, BolC4t22055H

Clade-specific metabolism > Brassicaceae > glucosinolate biosynthesis > methylthioalkylmalate dehydrogenase (IPMDH) (5):
- BolC2t06605H
- BolC2t09727H
- BolC2t09728H
- BolC2t09729H
- BolC6t40408H

Clade-specific metabolism > Brassicaceae > glucosinolate biosynthesis > aliphatic core structure (6):
- BolC4t23346H
- BolC4t25797H
- BolC4t27617H
- BolC4t28428H
- BolC5t30183H
- BolC6t38215H

Clade-specific metabolism > Brassicaceae > glucosinolate biosynthesis > benzenic and indolic core structure (10):
BolC1t00094H, BolC3t14411H, BolC3t14412H, BolC3t20109H, BolC4t26732H, BolC4t27502H, BolC5t31022H, BolC7t46690H, BolC8t47784H, BolC9t59907H

Clade-specific metabolism > Brassicaceae > glucosinolate biosynthesis > gamma-glutamyl peptidase (7):
BolC1t00820H, BolC3t15608H, BolC3t21171H, BolC3t21172H, BolC7t46258H, BolC8t51536H, BolC8t51537H

Clade-specific metabolism > Brassicaceae > glucosinolate biosynthesis > S-alkyl-thiohydroximate lyase (2):
BolC7t40482H, BolC9t54392H

Clade-specific metabolism > Brassicaceae > glucosinolate biosynthesis > sulfotransferase (10):
- BolC6t38481H
- BolC2t09190H
- BolC6t39855H
- BolC5t30386H
- BolC9t55220H
- BolC9t55012H
- BolC6t39857H
- BolC9t55010H
- BolC9t55225H
- BolC6t39856H
